AGORA2 Campylobacter showae RM3277: Valine, leucine, and isoleucine metabolism
Organism: Campylobacter showae RM3277
23 reactions and 15 genes.

1. dihydroxy-acid dehydratase (2,3-dihydroxy-3-methylbutanoate) (DHAD1), EC 4.2.1.9
   (R)-2,3-Dihydroxy-3-methylbutanoate → 3-methyl-2-oxobutanoate + H2O  (cytosol)
   Genes: 553219.3.2193.peg

2. 3-methyl-2-oxobutanoate synthase (3MOBS), EC 2.3.3.13, 4.1.3.12
   3-Carboxy-3-hydroxy-4-methylpentanoate + CoA + H+ ⇌ 3-methyl-2-oxobutanoate + Acetyl-CoA + H2O  (cytosol)
   Genes: 553219.3.2020.peg

3. Valine Transaminase (VALTA), EC 2.6.1.42, 2.6.1.6
   2-Oxoglutarate + L-valine ⇌ 3-methyl-2-oxobutanoate + L-glutamate  (cytosol)
   Genes: 553219.3.1773_18.peg

4. Isoleucine Transaminase (ILETA), EC 2.6.1.42
   2-Oxoglutarate + L-isoleucine ⇌ 3-methyl-2-oxopentanoate + L-glutamate  (cytosol)
   Genes: 553219.3.1773_18.peg

5. 2-oxoisovalerate dehydrogenase (acylating; 3-methyl-2-oxopentanoate) (OIVD3), EC 1.2.1.25
   3-methyl-2-oxopentanoate + CoA + NAD+ → 2-methylbutanoyl-CoA(4-) + CO2 + NADH  (cytosol)

6. Leucine Transaminase (LEUTA), EC 2.6.1.42, 2.6.1.6, 2.6.1.67
   2-Oxoglutarate + L-leucine ⇌ 4-methyl-2-oxopentanoate + L-glutamate  (cytosol)
   Genes: 553219.3.1773_18.peg

7. 2-oxoisovalerate dehydrogenase (acylating; 4-methyl-2-oxopentaoate) (OIVD1r), EC 1.2.1.25
   4-methyl-2-oxopentanoate + CoA + NAD+ ⇌ CO2 + Isovaleryl-CoA + NADH  (cytosol)

8. (2R,3S)-3-methylmalate:NAD+ oxidoreductase (IPMD2)
   D-erythro-3-Methylmalate + NAD+ → 2-Oxobutanoate + CO2 + NADH  (cytosol)
   Genes: 553219.3.1029.peg

9. (S)-2-Aceto-2-hydroxybutanoate pyruvate-lyase (carboxylating) (ACHBPL), EC 2.2.1.6
   2-Oxobutanoate + Hydroxy ethyl Thiamin diphosphate ⇌ (S)-2-Aceto-2-hydroxybutanoate + Thiamine diphosphate  (cytosol)
   Genes: 553219.3.855_7.peg or 553219.3.856_6.peg

10. (S)-2-Aceto-2-hydroxybutanoate isomerase (2AHBUTI), EC 1.1.1.86, 5.4.99.3
   (S)-2-Aceto-2-hydroxybutanoate ⇌ (R)-3-Hydroxy-3-methyl-2-oxopentanoate  (cytosol)
   Genes: (CAMSH0001_RS00410 or ilvC [WP_002946427.1]) or (CAMSH0001_RS00410 or ilvC [WP_002946427.1])

11. (R)-2,3-Dihydroxy-3-methylpentanoate:NADP+ oxidoreductase (23DHMPO), EC 1.1.1.86
   (R)-2,3-Dihydroxy-3-methylpentanoate + NADP+ ⇌ (R)-3-Hydroxy-3-methyl-2-oxopentanoate + H+ + NADPH  (cytosol)
   Genes: (ilvC [WP_002946427.1] or CAMSH0001_RS00410) or (ilvC [WP_002946427.1] or CAMSH0001_RS00410)

12. ketol-acid reductoisomerase (2-Acetolactate) (KARA2), EC 1.1.1.86
   (S)-2-Aceto-2-hydroxybutanoate + H+ + NADPH ⇌ (R)-2,3-Dihydroxy-3-methylpentanoate + NADP+  (cytosol)
   Genes: 553219.3.85.peg

13. Dihydroxy-acid dehydratase (2,3-dihydroxy-3-methylpentanoate) (DHAD2), EC 4.2.1.9
   (R)-2,3-Dihydroxy-3-methylpentanoate → 3-methyl-2-oxopentanoate + H2O  (cytosol)
   Genes: 553219.3.2193.peg

14. pyruvatethiamin diphosphate acetaldehydetransferase (ACLS_a), EC 2.2.1.6
   H+ + Pyruvate + Thiamine diphosphate → CO2 + Hydroxy ethyl Thiamin diphosphate  (cytosol)
   Genes: ((CAMSH0001_RS03970 or WP_002946174.1) and CAMSH0001_RS03975) or CSHOW_RS05050 [WP_002947752.1]

15. 2-Acetolactate pyruvate-lyase (carboxylating) (ACLS_b), EC 2.2.1.6
   (S)-2-Acetolactate + Thiamine diphosphate ⇌ Hydroxy ethyl Thiamin diphosphate + Pyruvate  (cytosol)
   Genes: 553219.3.855_7.peg or 553219.3.856_6.peg

16. acetolactate synthase (ACLS), EC 2.2.1.6
   H+ + 2 Pyruvate → (S)-2-Acetolactate + CO2  (cytosol)
   Genes: CSHOW_RS05050 [WP_002947752.1]

17. (S)-2-Acetolactate isomerase (ALACI), EC 5.4.99.3, 1.1.1.86
   (S)-2-Acetolactate ⇌ 2-Oxo-3-hydroxyisovalerate  (cytosol)
   Genes: 553219.3.85.peg

18. ketol-acid reductoisomerase (2,3-dihydroxy-3-methylbutanoate) (KARA3), EC 1.1.1.86
   (R)-2,3-Dihydroxy-3-methylbutanoate + NADP+ ⇌ 2-Oxo-3-hydroxyisovalerate + H+ + NADPH  (cytosol)
   Genes: 553219.3.85.peg

19. ketol-acid reductoisomerase (2,3-dihydroxy-3-methylbutanoate) (KARA1), EC 1.1.1.86
   (R)-2,3-Dihydroxy-3-methylbutanoate + NADP+ ⇌ (S)-2-Acetolactate + H+ + NADPH  (cytosol)
   Genes: 553219.3.85.peg

20. 3-isopropylmalate dehydrogenase (EC 1.1.1.85) (IPMDr)
   3-Carboxy-2-hydroxy-4-methylpentanoate + NAD+ ⇌ 3-Carboxy-4-methyl-2-oxopentanoate + H+ + NADH  (cytosol)
   Genes: 553219.3.1029.peg

21. 2-Oxo-4-methyl-3-carboxypentanoate decarboxylation (OMCDC), EC 1.1.1.85
   3-Carboxy-4-methyl-2-oxopentanoate + H+ → 4-methyl-2-oxopentanoate + CO2  (cytosol)

22. 3-isopropylmalate dehydratase (IPPMIa), EC 4.2.1.33
   3-Carboxy-2-hydroxy-4-methylpentanoate ⇌ 2-Isopropylmaleate + H2O  (cytosol)
   Genes: 553219.3.1030_16.peg or 553219.3.1525_15.peg

23. 2-isopropylmalate hydratase (IPPMIb), EC 4.2.1.33
   2-Isopropylmaleate + H2O ⇌ 3-Carboxy-3-hydroxy-4-methylpentanoate  (cytosol)
   Genes: 553219.3.1030_16.peg or 553219.3.1525_15.peg

Genes: ilvC, CAMSH0001_RS00410, 553219.3.2020.peg, 553219.3.855_7.peg, 553219.3.856_6.peg, CSHOW_RS05050, CAMSH0001_RS03970, WP_002946174.1, CAMSH0001_RS03975, 553219.3.85.peg, 553219.3.2193.peg, 553219.3.1773_18.peg, 553219.3.1029.peg, 553219.3.1030_16.peg, 553219.3.1525_15.peg